Urea cycle in Gelatoporia subvermispora B

Class: Nitrogen metabolism. Proteins placed by automatic annotation (unreviewed entries).

Sub-pathway: L-ornithine and urea from L-arginine
Step 1 of 1: arginase (EC 3.5.3.1). Genes: CERSUDRAFT_82447 (M2RHA0)
  L-arginine + H2O = urea + L-ornithine [RHEA:20569]
